Organism: Saccharum spontaneum
Source: MapMan bin assignment (PLAZA 5.0)

Genes assigned to this bin (11):
Sspon.05G0021450-1A, Sspon.05G0021450-2B, Sspon.05G0021450-3C, Sspon.05G0021450-4D, Sspon.07G0005910-1A, Sspon.07G0005910-2B, Sspon.07G0005910-3C, Sspon.07G0023170-1B, Sspon.07G0027950-1B, Sspon.07G0027950-2C, Sspon.07G0027960-1B

MapMan bin: Protein translocation > mitochondrion > outer mitochondrion membrane SAM insertion system > component SAM/Tob55
Identifier: 23.2.2.1
Parent bin: Protein translocation > mitochondrion > outer mitochondrion membrane SAM insertion system
